L-kynurenine degradation in Muntiacus muntjak

Class: Amino-acid degradation. Proteins placed by automatic annotation (unreviewed entries).

Sub-pathway: kynurenate from L-kynurenine
Step 1 of 2: kynurenine--oxoglutarate transaminase (EC 2.6.1.7); cysteine-S-conjugate beta-lyase (EC 4.4.1.13); kynurenine--glyoxylate transaminase (EC 2.6.1.63). Genes: FD754_006216 (A0A5N3WJX3)
  L-kynurenine + 2-oxoglutarate = kynurenate + L-glutamate + H2O [RHEA:65560]
  an S-substituted L-cysteine + H2O = a thiol + pyruvate + NH4(+) [RHEA:18121]
  L-kynurenine + glyoxylate = kynurenate + glycine + H2O [RHEA:65896]
  3-hydroxy-L-kynurenine + glyoxylate = xanthurenate + glycine + H2O [RHEA:65900]
